AMP biosynthesis via de novo pathway in Thermoanaerobacter thermocopriae

Class: Purine metabolism. Proteins placed by automatic annotation (unreviewed entries).

Sub-pathway: AMP from IMP
Step 1 of 2: adenylosuccinate synthase (EC 6.3.4.4). Genes: purA (Thit_2321, D3T6D3)
  IMP + L-aspartate + GTP = N(6)-(1,2-dicarboxyethyl)-AMP + GDP + phosphate + 2 H(+) [RHEA:15753]
Step 2 of 2: adenylosuccinate lyase (EC 4.3.2.2). Genes: Thit_1161 (D3T8Z3)
  N(6)-(1,2-dicarboxyethyl)-AMP = fumarate + AMP [RHEA:16853]
  (2S)-2-[5-amino-1-(5-phospho-beta-D-ribosyl)imidazole-4-carboxamido]succinate = 5-amino-1-(5-phospho-beta-D-ribosyl)imidazole-4-carboxamide + fumarate [RHEA:23920]
